Creatine biosynthesis in Aleadryas rufinucha

Class: Amine and polyamine biosynthesis. Proteins placed by automatic annotation (unreviewed entries).

Sub-pathway: creatine from L-arginine and glycine
Step 1 of 2: glycine amidinotransferase (EC 2.1.4.1). Genes: Gatm (ALERUF_R07692, A0A7K8HLQ4)
  L-arginine + glycine = guanidinoacetate + L-ornithine [RHEA:13201]
